Betaine biosynthesis via choline pathway in Pseudomonas frederiksbergensis

Class: Amine and polyamine biosynthesis. Proteins placed by automatic annotation (unreviewed entries).

Sub-pathway: betaine from betaine aldehyde
Step 1 of 1: betaine-aldehyde dehydrogenase (EC 1.2.1.8); choline dehydrogenase (EC 1.1.99.1). Genes: betA (BLL42_15805, A0A1J0EMT4), betA (BK666_22250, A0A423JYV6)
  betaine aldehyde + NAD(+) + H2O = glycine betaine + NADH + 2 H(+) [RHEA:15305]
  choline + A = betaine aldehyde + AH2 [RHEA:17433]
Step 1 of 1: betaine-aldehyde dehydrogenase (EC 1.2.1.8). Genes: betB (BLL42_15810, A0A1J0ELY6), betB (BK666_22245, A0A423JYT1)
  betaine aldehyde + NAD(+) + H2O = glycine betaine + NADH + 2 H(+) [RHEA:15305]
  betaine aldehyde + NADP(+) + H2O = glycine betaine + NADPH + 2 H(+) [RHEA:30067]

Not placed at a step:
Other members. Genes: betI (BLL42_15815, A0A1J0EM64), betI (BK666_22240, A0A423JYR0)
